L-phenylalanine degradation in Pararhodobacter marinus

Class: Amino-acid degradation. Proteins placed by automatic annotation (unreviewed entries).

Other members. Genes: fahA (C4N9_00630, A0A2U2CI36)
